Pathway: DNA replication - Akkermansia glycaniphila
KEGG pathway agl03030
Organism: Akkermansia glycaniphila (Prokaryotes > Bacteria > Verrucomicrobiota > Akkermansia)
Projected from a reference pathway through KEGG orthologs, so not all of it need apply to this organism.
Class: Genetic Information Processing > Replication and repair

A complex network of interacting proteins and enzymes is required for DNA replication. Generally, DNA replication follows a multistep enzymatic pathway. At the DNA replication fork, a DNA helicase (DnaB or MCM complex) precedes the DNA synthetic machinery and unwinds the duplex parental DNA in cooperation with the SSB or RPA. On the leading strand, replication occurs continuously in a 5 to 3 direction, whereas on the lagging strand, DNA replication occurs discontinuously by synthesis and joining of short Okazaki fragments. In prokaryotes, the leading strand replication apparatus consists of a DNA polymerase (pol III core), a sliding clamp (beta), and a clamp loader (gamma delta complex). The DNA primase (DnaG) is needed to form RNA primers. Normally, during replication of the lagging-strand DNA template, an RNA primer is removed either by an RNase H or by the 5 to 3 exonuclease activity of DNA pol I, and the DNA ligase joins the Okazaki fragments. In eukaryotes, three DNA polymerases (alpha, delta, and epsilon) have been identified. DNA primase forms a permanent complex with DNA polymerase alpha. PCNA and RFC function as a clamp and a clamp loader. FEN 1 and RNase H1 remove the RNA from the Okazaki fragments and DNA ligase I joins the DNA.

Genes
  PYTT_0519: exonuclease rnase t/dna polymerase iii [K02342; EC 2.7.7.7]
  PYTT_1859: polc: dna polymerase iii alpha subunit [K02337; EC 2.7.7.7]
  PYTT_1316: dnax nterm: dna polymerase iii subunit gamma and tau [K02343; EC 2.7.7.7]
  PYTT_0021: dna polymerase iii delta subunit [K02341; EC 2.7.7.7]
  PYTT_1210: hola: dna polymerase iii delta subunit [K02340; EC 2.7.7.7]
  PYTT_1078: dnan: dna polymerase iii beta subunit [K02338; EC 2.7.7.7]
  PYTT_1465: dnab: replicative dna helicase [K02314; EC 5.6.2.3]
  PYTT_2328: zinc finger chc2-type [K02316; EC 2.7.7.101]
  PYTT_0729: ssb: single-stranded dna-binding protein [K03111]
  PYTT_0912: ribonuclease hii [K03470; EC 3.1.26.4]
  PYTT_0734: rnhc: ribonuclease hiii [K03471; EC 3.1.26.4]
  PYTT_0599: pola: dna polymerase i [K02335; EC 2.7.7.7]
  PYTT_2131: zinc-finger nad-dependent dna ligase c4-type [K01972; EC 6.5.1.2]
